# Other types of O-glycan biosynthesis - Corynebacterium minutissimum
KEGG pathway cmin00514
Organism: Corynebacterium minutissimum (Prokaryotes > Bacteria > Actinomycetota > Corynebacterium)
Derived from the reference map by orthology, which does not show that the pathway is active here.
Class: Metabolism > Glycan biosynthesis and metabolism

Reactions:
* Dolichyl phosphate D-mannose + [Protein]-L-serine <=> Dolichyl phosphate + G13027 (R07620, EC 2.4.1.109). Catalysed by dolichyl-phosphate-mannose-protein mannosyltransferase: NCTC10288_01688.
